# Protein biosynthesis > ribosome biogenesis > large ribosomal subunit (LSU) > LSU processome > pre-60S ribosomal subunit nuclear export > export factor (NMD3)

Organism: Zea mays
Source: MapMan bin assignment (MapMan store resource 537)

Genes assigned to this bin (3):
- LOC100194368 (nonsense-mediated mRNA decay NMD3 family protein)
- LOC100501750 (nonsense-mediated mRNA decay NMD3 family protein)
- LOC100502456 (nonsense-mediated mRNA decay NMD3 family protein)

Identifier: 17.1.2.2.2.5
Parent bin: Protein biosynthesis > ribosome biogenesis > large ribosomal subunit (LSU) > LSU processome > pre-60S ribosomal subunit nuclear export
